EMBL GEMs Desulfovibrio desulfuricans ND132: Glycolysis / Gluconeogenesis
Organism: Desulfovibrio desulfuricans ND132
18 reactions and 27 genes.
The model file names no subsystems; reactions are grouped by the subsystem or pathway that their identifiers have in BiGG, VMH, KEGG or MetaCyc, so a group may be only a fragment of its pathway.

1. Alcohol dehydrogenase (ethanol, NADP), EC 1.1.1.1, 1.1.1.184, 1.1.1.2
   Ethanol + NADP+ ⇌ Acetaldehyde + H+ + NADPH  (cytosol)
   Genes: WP_014321287.1 or WP_014322657.1

2. Enolase, EC 4.2.1.11
   D-Glycerate 2-phosphate ⇌ H2O + Phosphoenolpyruvate  (cytosol)
   Genes: WP_014323082.1

3. Pyruvate kinase, EC 2.7.1.40
   ADP + H+ + Phosphoenolpyruvate → ATP + Pyruvate  (cytosol)
   Genes: WP_014322270.1 or WP_014322289.1

4. Phosphoenolpyruvate synthase, EC 2.7.9.2
   ATP + H2O + Pyruvate → AMP + 2 H+ + Phosphoenolpyruvate + Phosphate  (cytosol)
   Genes: WP_014321061.1 or WP_014323657.1

5. Fructose-bisphosphate aldolase, EC 4.1.2.13
   D-Fructose 1,6-bisphosphate ⇌ Dihydroxyacetone phosphate + Glyceraldehyde 3-phosphate  (cytosol)
   Genes: WP_014321435.1 or WP_014322210.1

6. Triose-phosphate isomerase, EC 5.3.1.1
   Dihydroxyacetone phosphate ⇌ Glyceraldehyde 3-phosphate  (cytosol)
   Genes: WP_014321093.1 or WP_014321094.1

7. Fructose 6-phosphate aldolase, EC 4.1.2
   D-Fructose 6-phosphate ⇌ Dihydroxyacetone + Glyceraldehyde 3-phosphate  (cytosol)

8. Glyceraldehyde-3-phosphate dehydrogenase, EC 1.2.1.59
   Glyceraldehyde 3-phosphate + NAD+ + Phosphate ⇌ 3-Phospho-D-glyceroyl phosphate + H+ + NADH  (cytosol)
   Genes: WP_014320996.1

9. Glyceraldehyde-3-phosphate dehydrogenase (NAD(P)+) (phosphorylating), EC 1.2.1.59
   3-Phospho-D-glyceroyl phosphate + H+ + NADPH → Glyceraldehyde 3-phosphate + NADP+ + Phosphate  (cytosol)
   Genes: WP_014320996.1

10. Phosphoglycerate kinase, EC 2.7.2.3
   3-Phospho-D-glycerate + ATP ⇌ 3-Phospho-D-glyceroyl phosphate + ADP  (cytosol)
   Genes: WP_014321093.1

11. Fructose-bisphosphatase, EC 3.1.3.11
   D-Fructose 1,6-bisphosphate + H2O → D-Fructose 6-phosphate + Phosphate  (cytosol)
   Genes: WP_014320907.1 or WP_014322641.1

12. Glucose-6-phosphate isomerase, EC 5.3.1.9
   D-Glucose 6-phosphate ⇌ D-Fructose 6-phosphate  (cytosol)
   Genes: WP_014323295.1

13. Glycine-cleavage complex, EC 1.8.1.4
   NAD+ + Dihydrolipolprotein → H+ + NADH + Lipoylprotein  (cytosol)
   Genes: WP_014320673.1

14. Hexokinase (D-glucose:ATP), EC 2.7.1.2
   ATP + D-Glucose → ADP + D-Glucose 6-phosphate + H+  (cytosol)
   Genes: WP_014321240.1

15. Phosphoglycerate mutase, EC 5.4.2.12
   D-Glycerate 2-phosphate ⇌ 3-Phospho-D-glycerate  (cytosol)
   Genes: WP_014320938.1 or WP_014321227.1 or WP_014321378.1 or WP_014322918.1 or WP_014323416.1 or WP_014323956.1

16. Glycogen phosphorylase
   Glycogen + Phosphate → D-Glucose 1-phosphate  (cytosol)
   Genes: WP_014323712.1 or WP_014323715.1

17. Glucose-1-phosphate adenylyltransferase, EC 2.7.7.27
   ATP + D-Glucose 1-phosphate + H+ → ADPglucose + Diphosphate  (cytosol)
   Genes: WP_014321517.1

18. Glycogen synthase (ADPGlc), EC 2.4.1.21
   ADPglucose → ADP + Glycogen + H+  (cytosol)
   Genes: WP_014321830.1